Guanine degradation in Fusarium mexicanum

Class: Purine metabolism. Proteins placed by automatic annotation (unreviewed entries).

Sub-pathway: xanthine from guanine
Step 1 of 1: guanine deaminase (EC 3.5.4.3). Genes: FMEXI_4313 (A0A8H5J6Y8), FMEXI_10430 (A0A8H5MPP1)
  guanine + H2O + H(+) = xanthine + NH4(+) [RHEA:14665]
